One subsystem of AGORA2 Subdoligranulum variabile DSM 15176, a genome-scale metabolic model of Subdoligranulum variabile DSM 15176, version 2.01: 12 reactions and 25 genes.

reaction | equation | compartment | EC | gene rule | PMID
S-adenosylhomocysteine nucleosidase reversible | S-Adenosyl-L-homocysteine + H2O <-> Adenine + S-Ribosyl-L-homocysteine | cytosol | 3.2.2.9 | 411471.5.peg.1827 or 411471.5.peg.4907 | -
S-ribosylhomocysteine cleavage enzyme | S-Ribosyl-L-homocysteine -> 4,5-dihydroxy-2,3-pentanedione + L-homocysteine | cytosol | 4.4.1.21 | 411471.5.peg.4157 or 411471.5.peg.984 | -
O-Acetyl-L-homoserine acetate-lyase | O-Acetyl-L-homoserine + Reduced thioredoxin + thiosulfate(2-) <-> Acetate + H+ + L-homocysteine + Sulfite + Oxidized thioredoxin | cytosol | 2.5.1.49 | 411471.5.peg.1087 or 411471.5.peg.4260 | -
cysteine synthase (Thiosulfate) | O-Acetyl-L-serine + Reduced thioredoxin + thiosulfate(2-) <-> Acetate + L-cysteine + H+ + Sulfite + Oxidized thioredoxin | cytosol | 2.5.1.47 | 411471.5.peg.351 or 411471.5.peg.4077 or 411471.5.peg.5066 or 411471.5.peg.942 | -
Methionine Synthase | 5-Methyltetrahydrofolate + L-homocysteine -> H+ + L-methionine + 5,6,7,8-Tetrahydrofolate | cytosol | 2.1.1.13 | 411471.5.peg.1019 or 411471.5.peg.4192 | -
Methionine Adenosyltransferase | ATP + H2O + L-methionine -> S-Adenosyl-L-methionine + phosphate + Diphosphate | cytosol | 2.5.1.6 | 411471.5.peg.3832 or 411471.5.peg.597 | -
O-acetylhomoserine (thiol)-lyase | O-Acetyl-L-homoserine + Hydrogen sulfide -> Acetate + H+ + L-homocysteine | cytosol | 2.5.1.49 | 411471.5.peg.1087 or 411471.5.peg.4260 | -
homoserine O-succinyltransferase | L-homoserine + Succinyl-CoA -> CoA + O-Succinyl-L-homoserine | cytosol | 2.3.1.46 | 411471.5.peg.1088 or 411471.5.peg.4261 | -
O-succinylhomoserine lyase (H2S), irreversible | Hydrogen sulfide + O-Succinyl-L-homoserine -> H+ + L-homocysteine + Succinate | cytosol | 4.2.99.9 | 411471.5.peg.1087 or 411471.5.peg.4260 | -
Serine acetyltransferase (EC 2.3.1.30) | Acetyl-CoA + L-serine -> O-Acetyl-L-serine + CoA | cytosol | 2.3.1.30 | 411471.5.peg.1061 or 411471.5.peg.1304 or 411471.5.peg.2339 or 411471.5.peg.3074 or 411471.5.peg.4234 or 411471.5.peg.4377 | -
cysteine synthase | O-Acetyl-L-serine + Hydrogen sulfide -> Acetate + L-cysteine + H+ | cytosol | 2.5.1.47 | 411471.5.peg.351 or 411471.5.peg.4077 or 411471.5.peg.5066 or 411471.5.peg.942 | -
L-Serine Ammonia-Lyase Ec:4.3.1.17 | L-serine -> Ammonium + Pyruvate | cytosol | 4.3.1.17 | (411471.5.peg.149 and 411471.5.peg.5626) or (411471.5.peg.5625 and 411471.5.peg.5626) | -

Genes: 411471.5.peg.1827, 411471.5.peg.4907, 411471.5.peg.1087, 411471.5.peg.4260, 411471.5.peg.351, 411471.5.peg.4077, 411471.5.peg.5066, 411471.5.peg.942, 411471.5.peg.1088, 411471.5.peg.4261, 411471.5.peg.3832, 411471.5.peg.597, 411471.5.peg.1019, 411471.5.peg.4192, 411471.5.peg.4157, 411471.5.peg.984, 411471.5.peg.1061, 411471.5.peg.1304, 411471.5.peg.2339, 411471.5.peg.3074, 411471.5.peg.4234, 411471.5.peg.4377, 411471.5.peg.149, 411471.5.peg.5626, 411471.5.peg.5625

Subsystem: Methionine and cysteine metabolism